L-valine biosynthesis in Indolivaga macrotermitis

Class: Amino-acid biosynthesis. Proteins placed by automatic annotation (unreviewed entries).

Sub-pathway: L-valine from pyruvate
Step 1 of 4: acetolactate synthase (EC 2.2.1.6). Genes: SAMN05444362_110128 (A0A1M5ES67), SAMN05444362_110130 (A0A1M5ESR4)
  2 pyruvate + H(+) = (2S)-2-acetolactate + CO2 [RHEA:25249]
Step 3 of 4: dihydroxy-acid dehydratase (EC 4.2.1.9). Genes: ilvD (SAMN05444362_110133, A0A1M5ET20)
  (2R,3R)-2,3-dihydroxy-3-methylpentanoate = (S)-3-methyl-2-oxopentanoate + H2O [RHEA:27694]
  (2R)-2,3-dihydroxy-3-methylbutanoate = 3-methyl-2-oxobutanoate + H2O [RHEA:24809]
Step 4 of 4: branched-chain-amino-acid transaminase (EC 2.6.1.42). Genes: SAMN05444362_108172 (A0A1M5DEY8)
  L-leucine + 2-oxoglutarate = 4-methyl-2-oxopentanoate + L-glutamate [RHEA:18321]
  L-isoleucine + 2-oxoglutarate = (S)-3-methyl-2-oxopentanoate + L-glutamate [RHEA:24801]
  L-valine + 2-oxoglutarate = 3-methyl-2-oxobutanoate + L-glutamate [RHEA:24813]

Not placed at a step:
Other members. Genes: SAMN05444362_110125 (A0A1M5ERT4)
